Organism: Elizabethkingia meningoseptica. Proteins placed by automatic annotation (unreviewed entries).

Sub-pathway: pyridoxine 5'-phosphate from D-erythrose 4-phosphate
Step 3 of 5: phosphoserine transaminase (EC 2.6.1.52). Genes: serC (BMF97_13850, A0A1T3FEY6)
  4-(phosphooxy)-L-threonine + 2-oxoglutarate = (R)-3-hydroxy-2-oxo-4-phosphooxybutanoate + L-glutamate [RHEA:16573]
  O-phospho-L-serine + 2-oxoglutarate = 3-phosphooxypyruvate + L-glutamate [RHEA:14329]
Step 5 of 5: pyridoxine 5'-phosphate synthase (EC 2.6.99.2). Genes: pdxJ (BMF97_14415, A0A1V3TWP0)
  3-amino-2-oxopropyl phosphate + 1-deoxy-D-xylulose 5-phosphate = pyridoxine 5'-phosphate + phosphate + 2 H2O + H(+) [RHEA:15265]

Pathway: pyridoxine 5'-phosphate biosynthesis (cofactor biosynthesis) in Elizabethkingia meningoseptica.
